Iron uptake and transport in root vascular system

Organism: Vigna angularis
Source: Plant Reactome R-VAN-9025727; GO: iron ion transport (GO:0006826)

Inferred computationally, by protein orthology, from the curated rice pathway; names of forms and residue numbers follow that pathway's proteins.

Parent pathway: Response to iron deficiency

Steps (the source gives no order; links and order are inferred where one step's product is used by another), forming a cycle whose starting point here is arbitrary:

Step 1. Fe(III)-DMA influx through YSL15 membrane transporter
Inputs: Fe(III)-DMA [extracellular region]
Outputs: Fe(III)-DMA [cytosol]
Where:
  Fe(III)-DMA = complex of 2'-deoxymugineic acid, Fe3+
Leads to: step 2

Step 2. Export of Fe(III)-DMA from xylem cell to extracellular space
Inputs: Fe(III)-DMA [cytosol]
Outputs: Fe(III)-DMA [extracellular region]
Leads to: step 1, step 3, step 4

Step 3. Fe(III)-DMA influx through YSL16 membrane transporter
Inputs: Fe(III)-DMA [extracellular region]
Outputs: Fe(III)-DMA [cytosol]
Catalyst: Homologues of YSL15 [plasma membrane], iron chelate transmembrane transporter activity
Where:
  Homologues of YSL15 = any of LOC108331418, LOC108341006, LR48_Vigan747s000600, LR48_Vigan07g214500
Leads to: step 2

Step 4. Import of Fe(III)-DMA from extracellular space to phloem cell
Inputs: Fe(III)-DMA [extracellular region]
Outputs: Fe(III)-DMA [cytosol]
Leads to: step 2

Step 5. Export of Fe(II)-NA from xylem cell to extracellular space
Inputs: Fe(II)-NA [cytosol]
Outputs: Fe(II)-NA [extracellular region]
Where:
  Fe(II)-NA = complex of nicotianamine, Fe2+
  nicotianamine = (S,S,S)-nicotianamine
Leads to: step 6

Step 6. Import of Fe(II)-NA from extracelluar space to phloem cell
Inputs: Fe(II)-NA [extracellular region]
Outputs: Fe(II)-NA [cytosol]
Catalyst: Homologues of YSL15 [plasma membrane], iron-nicotianamine transmembrane transporter activity
Leads to: step 5

Step 7. DMA efflux mediated by TOM1
Inputs: 2'-deoxymugineic acid [cytosol]
Outputs: 2'-deoxymugineic acid [extracellular region]
Catalyst: Homologues of TOM2 [plasma membrane], transmembrane transporter activity
Where:
  Homologues of TOM2 = any of LR48_Vigan08g044000, LR48_Vigan08g044400, LR48_Vigan08g044100, LR48_Vigan08g044800

Step 8. Fe(II) influx through IRT1 membrane transporter
Inputs: Fe2+ [extracellular region]
Outputs: Fe2+ [cytosol]

Step 9. Fe(II) influx through IRT2 membrane transporter
Inputs: Fe2+ [extracellular region]
Outputs: Fe2+ [cytosol]
Catalyst: LR48_Vigan01g178400 [plasma membrane], zinc ion transmembrane transporter activity

Step 10. Fe(II) influx through NRAMP1 membrane transporter
Inputs: Fe2+ [extracellular region]
Outputs: Fe2+ [cytosol]
Catalyst: LR48_Vigan04g174600 [plasma membrane], iron ion transmembrane transporter activity

Step 11. Export of Fe(II) from xylem cell to extracellular space
Inputs: Fe2+ [cytosol]
Outputs: Fe2+ [extracellular region]

Step 12. Import of Fe(II) from extracellular space to phloem cell
Inputs: Fe2+ [extracellular region]
Outputs: Fe2+ [cytosol]
Catalyst: LR48_Vigan01g178400 [plasma membrane], zinc ion transmembrane transporter activity

Step 13. DMA efflux mediated by TOM2
Inputs: 2'-deoxymugineic acid [cytosol]
Outputs: 2'-deoxymugineic acid [extracellular region]
Catalyst: Homologues of TOM2 [plasma membrane], transmembrane transporter activity

Participating genes (10): LOC108331418, LOC108341006, LR48_Vigan01g178400, LR48_Vigan04g174600, LR48_Vigan07g214500, LR48_Vigan08g044000, LR48_Vigan08g044100, LR48_Vigan08g044400, LR48_Vigan08g044800, LR48_Vigan747s000600